Phospholipid biosynthesis in Caenibius tardaugens NBRC 16725

Genome GCF_003860345.1 (Alphaproteobacteria); 6 of 8 orthologous groups present.

- PlsC, 1-acyl-sn-glycerol-3-phosphate acyltransferase (COG0204; EC 2.3.1.51): EGO55_RS00195 (WP_021688959.1, 268 aa), EGO55_RS10770 (WP_021691641.1, 227 aa)
  a 1-acyl-sn-glycero-3-phosphate + an acyl-CoA = a 1,2-diacyl-sn-glycero-3-phosphate + CoA
- CdsA, CDP-diglyceride synthetase (COG0575; EC 2.7.7.41): EGO55_RS21545 (WP_021688479.1, 240 aa)
  a 1,2-diacyl-sn-glycero-3-phosphate + CTP + H(+) = a CDP-1,2-diacyl-sn-glycerol + diphosphate
- Cls, Phosphatidylserine/phosphatidylglycerophosphate/cardiolipin synthase (COG1502; EC 2.7.8.8): EGO55_RS06240 (WP_021690923.1, 480 aa), EGO55_RS11570 (WP_021690058.1, 397 aa), EGO55_RS16020 (WP_021688364.1, 513 aa), EGO55_RS17545 (WP_066962650.1, 532 aa)
  a CDP-1,2-diacyl-sn-glycerol + L-serine = a 1,2-diacyl-sn-glycero-3-phospho-L-serine + CMP + H(+)
- Psd, Phosphatidylserine decarboxylase (COG0688; EC 4.1.1.65): EGO55_RS15400 (WP_040714801.1, 249 aa)
  a 1,2-diacyl-sn-glycero-3-phospho-L-serine + H(+) = a 1,2-diacyl-sn-glycero-3-phosphoethanolamine + CO2
- PgsA, Phosphatidylglycerophosphate synthase (COG0558; EC 2.7.8.5): EGO55_RS09305 (WP_021689691.1, 377 aa), EGO55_RS15675 (WP_021688434.1, 197 aa)
  a CDP-1,2-diacyl-sn-glycerol + sn-glycerol 3-phosphate = a 1,2-diacyl-sn-glycero-3-phospho-(1'-sn-glycero-3'-phosphate) + CMP + H(+)
- PgpB, Membrane-associated phospholipid phosphatase (COG0671; EC 3.1.3.27): EGO55_RS20420 (WP_021688925.1, 209 aa)
  a 1,2-diacyl-sn-glycero-3-phospho-(1'-sn-glycero-3'-phosphate) + H2O = a 1,2-diacyl-sn-glycero-3-phospho-(1'-sn-glycerol) + phosphate
Not found in this genome: PlsB (COG2937), PgpA (COG1267)
